# Cationic antimicrobial peptide (CAMP) resistance - Runella slithyformis
KEGG pathway rsi01503
Organism: Runella slithyformis (Prokaryotes > Bacteria > Bacteroidota > Runella)
The steps and any description are KEGG's general ones. This genome's genes are matched to them by orthology.
Class: Human Diseases > Drug resistance: antimicrobial

[Interactions and regulation (reference wiring, genes placed by orthology)]
Runsl_0697 [acrA] group (Runsl_0697 [acrA], Runsl_0896 [acrA], Runsl_1792 [acrA], Runsl_2814 [acrA], Runsl_2956 [acrA], Runsl_3263 [acrA], Runsl_4080 [acrA], Runsl_5627 [acrA], Runsl_5799 [acrA]) binds Runsl_0696 [acrB] group (Runsl_0696 [acrB], Runsl_0897 [acrB], Runsl_1793 [acrB], Runsl_2815 [acrB], Runsl_2955 [acrB], Runsl_3273 [acrB], Runsl_4079 [acrB], Runsl_5626 [acrB], Runsl_5798 [acrB]).
The complex of Runsl_0697 [acrA] group + Runsl_0696 [acrB] group binds Runsl_0695 [tolC] group (Runsl_0695 [tolC], Runsl_0895 [tolC], Runsl_0975 [tolC], Runsl_1141 [tolC], Runsl_1633 [tolC], Runsl_2009 [tolC], Runsl_2148 [tolC], Runsl_2957 [tolC], Runsl_3066 [tolC], Runsl_3257 [tolC], Runsl_4081 [tolC], Runsl_5282 [tolC], Runsl_5800 [tolC]).
Runsl_0840 [lpxA] activates KDO2-lipid A.

[Genes]
Runsl_2249: cell wall hydrolase/autolysin [K01448; EC 3.5.1.28]
Runsl_3055: cell wall hydrolase/autolysin [K01448; EC 3.5.1.28]
Runsl_0807: protease Do [K04771; EC 3.4.21.107]
Runsl_0697: efflux transporter, RND family, MFP subunit [K03585]
Runsl_0896: efflux transporter, RND family, MFP subunit [K03585]
Runsl_1792: efflux transporter, RND family, MFP subunit [K03585]
Runsl_2814: efflux transporter, RND family, MFP subunit [K03585]
Runsl_2956: efflux transporter, RND family, MFP subunit [K03585]
Runsl_3263: efflux transporter, RND family, MFP subunit [K03585]
Runsl_4080: efflux transporter, RND family, MFP subunit [K03585]
Runsl_5627: efflux transporter, RND family, MFP subunit [K03585]
Runsl_5799: efflux transporter, RND family, MFP subunit [K03585]
Runsl_0696: acriflavin resistance protein [K18138]
Runsl_0897: transporter, hydrophobe/amphiphile efflux-1 (HAE1) family [K18138]
Runsl_1793: transporter, hydrophobe/amphiphile efflux-1 (HAE1) family [K18138]
Runsl_2815: transporter, hydrophobe/amphiphile efflux-1 (HAE1) family [K18138]
Runsl_2955: acriflavin resistance protein [K18138]
Runsl_3273: acriflavin resistance protein [K18138]
Runsl_4079: acriflavin resistance protein [K18138]
Runsl_5626: acriflavin resistance protein [K18138]
Runsl_5798: acriflavin resistance protein [K18138]
Runsl_0695: outer membrane efflux protein [K12340]
Runsl_0895: outer membrane efflux protein [K12340]
Runsl_0975: outer membrane efflux protein [K12340]
Runsl_1141: outer membrane efflux protein [K12340]
Runsl_1633: outer membrane efflux protein [K12340]
Runsl_2009: outer membrane efflux protein [K12340]
Runsl_2148: outer membrane efflux protein [K12340]
Runsl_2957: outer membrane efflux protein [K12340]
Runsl_3066: outer membrane efflux protein [K12340]
Runsl_3257: outer membrane protein [K12340]
Runsl_4081: outer membrane efflux protein [K12340]
Runsl_5282: outer membrane efflux protein [K12340]
Runsl_5800: outer membrane efflux protein [K12340]
Runsl_0840: acyl-(acyl-carrier-protein)--UDP-N-acetylglucosamine O-acyltransferase [K00677; EC 2.3.1.129]
